C5-Branched dibasic acid metabolism - Sulfurimonas denitrificans
KEGG pathway tdn00660
Organism: Sulfurimonas denitrificans (Prokaryotes > Bacteria > Campylobacterota > Sulfurimonas)
Projected from a reference pathway through KEGG orthologs, so not all of it need apply to this organism.
Class: Metabolism > Carbohydrate metabolism

[Isoleucine biosynthesis, pyruvate => 2-oxobutanoate (module M00535, partly present)]
Step 1: Pyruvate => (R)-2-Methylmalate. Reaction R07399. No gene is listed for this step.
Step 2: (R)-2-Methylmalate <=> 2-Methylmaleate. (R)-2-Methylmalate <=> 2-Methylmaleate + H2O (R03896, EC 4.2.1.35). Catalysed by 3-isopropylmalate/(R)-2-methylmalate dehydratase large subunit: Suden_2017; 3-isopropylmalate/(R)-2-methylmalate dehydratase small subunit: Suden_1102.
Step 3: 2-Methylmaleate <=> D-erythro-3-Methylmalate. 2-Methylmaleate + H2O <=> D-erythro-3-Methylmalate (R03898, EC 4.2.1.35). Catalysed by 3-isopropylmalate/(R)-2-methylmalate dehydratase large subunit: Suden_2017; 3-isopropylmalate/(R)-2-methylmalate dehydratase small subunit: Suden_1102.
Step 4: D-erythro-3-Methylmalate <=> 2-Oxobutanoate. 2-Oxobutanoate + CO2 + NADH + H+ <=> D-erythro-3-Methylmalate + NAD+ (R00994, EC 1.1.1.85). Catalysed by 3-isopropylmalate dehydrogenase: Suden_1101.

[Further reactions]
  Pyruvate => (S)-2-Acetolactate. (S)-2-Acetolactate + CO2 <=> 2 Pyruvate (R00226, EC 2.2.1.6). Catalysed by acetolactate synthase I/II/III large subunit: Suden_1141; acetolactate synthase I/III small subunit: Suden_1140.
  Itaconate <=> Itaconyl-CoA. ATP + Itaconate + CoA <=> ADP + Orthophosphate + Itaconyl-CoA (R02404, EC 6.2.1.5). Catalysed by succinyl-CoA synthetase alpha subunit: Suden_1051; succinyl-CoA synthetase beta subunit: Suden_1050.
